FAD biosynthesis in Bacillus timonensis

Class: Cofactor biosynthesis. Proteins placed by automatic annotation (unreviewed entries).

Sub-pathway: FAD from FMN
Step 1 of 1: FAD synthase (EC 2.7.7.2); riboflavin kinase (EC 2.7.1.26). Genes: ribF (E1I69_04375, A0A4S3PY56)
  FMN + ATP + H(+) = FAD + diphosphate [RHEA:17237]
  riboflavin + ATP = FMN + ADP + H(+) [RHEA:14357]
